Peptidoglycan biosynthesis in Lancefieldella parvula DSM 20469

Class: Cell wall biogenesis. Proteins placed by automatic annotation (unreviewed entries).

Member: D-alanine--D-alanine ligase (EC 6.3.2.4). Genes: ddl (Apar_1360, C8W8J3)
  2 D-alanine + ATP = D-alanyl-D-alanine + ADP + phosphate + H(+) [RHEA:11224]
Member: UDP-N-acetylmuramate dehydrogenase (EC 1.3.1.98). Genes: murB (Apar_0355, C8W9J8), murB (Apar_0487, C8W9Y0)
  UDP-N-acetyl-alpha-D-muramate + NADP(+) = UDP-N-acetyl-3-O-(1-carboxyvinyl)-alpha-D-glucosamine + NADPH + H(+) [RHEA:12248]
Member: glutamate racemase (EC 5.1.1.3). Genes: murI (Apar_1073, C8W7R0)
  L-glutamate = D-glutamate [RHEA:12813]
Member: UDP-N-acetylmuramoyl-L-alanine--D-glutamate ligase (EC 6.3.2.9). Genes: murD (Apar_0483, C8W9X6)
  UDP-N-acetyl-alpha-D-muramoyl-L-alanine + D-glutamate + ATP = UDP-N-acetyl-alpha-D-muramoyl-L-alanyl-D-glutamate + ADP + phosphate + H(+) [RHEA:16429]
Member: UDP-N-acetylglucosamine 1-carboxyvinyltransferase (EC 2.5.1.7). Genes: murA (Apar_1296, C8W8D0)
  phosphoenolpyruvate + UDP-N-acetyl-alpha-D-glucosamine = UDP-N-acetyl-3-O-(1-carboxyvinyl)-alpha-D-glucosamine + phosphate [RHEA:18681]
Member: UDP-N-acetylmuramate--L-alanine ligase (EC 6.3.2.8). Genes: murC (Apar_0486, C8W9X9)
  UDP-N-acetyl-alpha-D-muramate + L-alanine + ATP = UDP-N-acetyl-alpha-D-muramoyl-L-alanine + ADP + phosphate + H(+) [RHEA:23372]
Member: UDP-N-acetylmuramoyl-tripeptide--D-alanyl-D-alanine ligase (EC 6.3.2.10). Genes: murF (Apar_0481, C8W9X4)
  D-alanyl-D-alanine + UDP-N-acetyl-alpha-D-muramoyl-L-alanyl-gamma-D-glutamyl-meso-2,6-diaminopimelate + ATP = UDP-N-acetyl-alpha-D-muramoyl-L-alanyl-gamma-D-glutamyl-meso-2,6-diaminopimeloyl-D-alanyl-D-alanine + ADP + phosphate + H(+) [RHEA:28374]
Member: phospho-N-acetylmuramoyl-pentapeptide-transferase (EC 2.7.8.13). Genes: mraY (Apar_0482, C8W9X5)
  UDP-N-acetyl-alpha-D-muramoyl-L-alanyl-gamma-D-glutamyl-meso-2,6-diaminopimeloyl-D-alanyl-D-alanine + di-trans,octa-cis-undecaprenyl phosphate = di-trans,octa-cis-undecaprenyl diphospho-N-acetyl-alpha-D-muramoyl-L-alanyl-D-glutamyl-meso-2,6-diaminopimeloyl-D-alanyl-D-alanine + UMP [RHEA:28386]
Member: undecaprenyldiphospho-muramoylpentapeptide beta-N-acetylglucosaminyltransferase (EC 2.4.1.227). Genes: murG (Apar_0485, C8W9X8)
  di-trans,octa-cis-undecaprenyl diphospho-N-acetyl-alpha-D-muramoyl-L-alanyl-D-glutamyl-meso-2,6-diaminopimeloyl-D-alanyl-D-alanine + UDP-N-acetyl-alpha-D-glucosamine = di-trans,octa-cis-undecaprenyl diphospho-[N-acetyl-alpha-D-glucosaminyl-(1->4)]-N-acetyl-alpha-D-muramoyl-L-alanyl-D-glutamyl-meso-2,6-diaminopimeloyl-D-alanyl-D-alanine + UDP + H(+) [RHEA:31227]
Member: lipid II isoglutaminyl synthase (glutamine-hydrolyzing) (EC 6.3.5.13). Genes: murT (Apar_1327, C8W8G0)
  beta-D-GlcNAc-(1->4)-Mur2Ac(oyl-L-Ala-gamma-D-Glu-L-Lys-D-Ala-D-Ala)-di-trans,octa-cis-undecaprenyl diphosphate + L-glutamine + ATP + H2O = beta-D-GlcNAc-(1->4)-Mur2Ac(oyl-L-Ala-D-isoglutaminyl-L-Lys-D-Ala-D-Ala)-di-trans,octa-cis-undecaprenyl diphosphate + L-glutamate + ADP + phosphate + H(+) [RHEA:57928]
  beta-D-GlcNAc-(1->4)-Mur2Ac(oyl-L-Ala-gamma-D-O-P-Glu-L-Lys-D-Ala-D-Ala)-di-trans,octa-cis-undecaprenyl diphosphate + NH4(+) = beta-D-GlcNAc-(1->4)-Mur2Ac(oyl-L-Ala-D-isoglutaminyl-L-Lys-D-Ala-D-Ala)-di-trans,octa-cis-undecaprenyl diphosphate + phosphate + H(+) [RHEA:57932]
  beta-D-GlcNAc-(1->4)-Mur2Ac(oyl-L-Ala-gamma-D-Glu-L-Lys-D-Ala-D-Ala)-di-trans,octa-cis-undecaprenyl diphosphate + ATP = beta-D-GlcNAc-(1->4)-Mur2Ac(oyl-L-Ala-gamma-D-O-P-Glu-L-Lys-D-Ala-D-Ala)-di-trans,octa-cis-undecaprenyl diphosphate + ADP [RHEA:59488]
Other members. Genes: Apar_0846 (C8W735), Apar_0891 (C8W780), Apar_1218 (C8W855)
